# Linoleic acid metabolism - Xenopus laevis (African clawed frog)
KEGG pathway xla00591
Organism: Xenopus laevis (African clawed frog) (Eukaryotes > Animals > Amphibians > Anura)
Genes are placed on KEGG's reference pathway by orthology. The organism may not use every step.
Class: Metabolism > Lipid metabolism

## Reactions
Phosphatidylcholine => Linoleate. Phosphatidylcholine + H2O <=> 1-Acyl-sn-glycero-3-phosphocholine + Linoleate (R07064, EC 3.1.1.4). Catalysed by secretory phospholipase A2: pla2g1bl.L (100037106), pla2g12b.L (108696226), pla2g2e.L (108696564), pla2g1b.L (108697099), pla2g12b.S (108697481), 108697998, 108701528, 108703107, pla2g1b.S (108707100), proca1.L (108707442), pla2g10.L (121398146), pla2g12a.S (443906), pla2g2e.S (447090); phospholipase B1, membrane-associated: LOC100492667.S (108699833), 108716506, 108717670; cytosolic phospholipase A2: jmjd7-pla2g4b.L (108698978), pla2g4d.L (108699173), pla2g4f.L (108699245), pla2g4d.S (108700467), pla2g4a.L (380561); calcium-independent phospholipase A2: pla2g6.L (108714545), pla2g6.S (446689); HRAS-like suppressor 3: plaat3.L (108713612), 108715170, plaat4.L (398865).
Linoleate => 9(10)-EpOME. Linoleate + Oxygen + NADPH + H+ <=> 9(10)-EpOME + NADP+ + H2O (R07055, EC 1.14.14.1). Catalysed by cytochrome P450 family 2 subfamily C: 108699286, cyp2a6.S (379297), cyp2a6.12.L (432343), cyp2c8.2.L (444542); cytochrome P450 family 3 subfamily A: cyp3a4.2.L (100037189), 108718493, cyp3a4.L (398964), cyp3a5.L (495363).
Linoleate => 12(13)-EpOME. Linoleate + Oxygen + NADPH + H+ <=> 12(13)-EpOME + NADP+ + H2O (R07056, EC 1.14.14.1). Catalysed by cytochrome P450 family 2 subfamily C: 108699286, cyp2a6.S, cyp2a6.12.L, cyp2c8.2.L; cytochrome P450 family 3 subfamily A: cyp3a4.2.L, 108718493, cyp3a4.L, cyp3a5.L.
